A KEGG organism pathway
Organism: Ostrinia nubilalis (European corn borer) (Eukaryotes > Animals > Insects > Lepidoptera)
Genes are placed on KEGG's reference pathway by orthology. The organism may not use every step.

## Reactions
  Phosphatidylcholine <=> Arachidonate. Phosphatidylcholine + H2O <=> 1-Acyl-sn-glycero-3-phosphocholine + Arachidonate (R01317, EC 3.1.1.4). Catalysed by secretory phospholipase A2: 135076578, GXIVsPLA2 (135078855), 135082185, 135086062; phospholipase B1, membrane-associated: 135074103; calcium-independent phospholipase A2: iPLA2-VIA (135077681).
  Prostaglandin F2alpha => 15-Keto-prostaglandin F2alpha. Prostaglandin F2alpha + NAD+ <=> 15-Keto-prostaglandin F2alpha + NADH + H+ (R02683, EC 1.1.1.141). Catalysed by 15-hydroxyprostaglandin dehydrogenase (NAD): 135071703, 135072218, Adh (135072219), 135074753, 135075060, 135075062, 135075063, 135077689, 135078429, 135078587, 135078607.
  Prostaglandin H2 <=> Prostaglandin E2 (R02265, EC 5.3.99.3). Catalysed by microsomal prostaglandin-E synthase 2: Su(P) (135086860); cytosolic prostaglandin-E synthase: 135076506, 135082108.
  Prostaglandin E2 => (5Z,13E)-11alpha-Hydroxy-9,15-dioxoprost-5,13-dienoate. Prostaglandin E2 + NAD+ <=> (5Z,13E)-11alpha-Hydroxy-9,15-dioxoprost-5,13-dienoate + NADH + H+ (R02580, EC 1.1.1.141). Catalysed by 15-hydroxyprostaglandin dehydrogenase (NAD): 135071703, 135072218, Adh, 135074753, 135075060, 135075062, 135075063, 135077689, 135078429, 135078587, 135078607.
  (5Z,13E)-11alpha-Hydroxy-9,15-dioxoprost-5,13-dienoate => (5Z)-11alpha-Hydroxy-9,15-dioxoprostanoate. (5Z)-11alpha-Hydroxy-9,15-dioxoprostanoate + NAD+ <=> (5Z,13E)-11alpha-Hydroxy-9,15-dioxoprost-5,13-dienoate + NADH + H+ (R04556, EC 1.3.1.48). Catalysed by prostaglandin reductase 1: 135074654, 135075028, 135075251, 135075252, 135080437, 135085692.
  (5Z,13E)-11alpha-Hydroxy-9,15-dioxoprost-5,13-dienoate => (5Z)-11alpha-Hydroxy-9,15-dioxoprostanoate. (5Z)-11alpha-Hydroxy-9,15-dioxoprostanoate + NADP+ <=> (5Z,13E)-11alpha-Hydroxy-9,15-dioxoprost-5,13-dienoate + NADPH + H+ (R04557, EC 1.3.1.48). Catalysed by prostaglandin reductase 1: 135074654, 135075028, 135075251, 135075252, 135080437, 135085692.
  Prostaglandin E2 => Prostaglandin F2alpha. Prostaglandin F2alpha + NADP+ <=> Prostaglandin E2 + NADPH + H+ (R02581, EC 1.1.1.184, 1.1.1.189). Catalysed by carbonyl reductase 1: 135083074, 135084196, 135084241, 135088394.
  Prostaglandin H2 <=> Prostaglandin D2 (R02266, EC 5.3.99.2). Catalysed by prostaglandin-H2 D-isomerase / glutathione transferase: 135076475, 135076656, 135076805, 135076806, GstS1 (135079018), 135079019.
  Prostaglandin H2 => Prostaglandin F2alpha. Thioredoxin + Prostaglandin H2 <=> Thioredoxin disulfide + Prostaglandin F2alpha (R09506, EC 1.11.1.20). Catalysed by prostamide/prostaglandin F2alpha synthase: 135084614.
  Leukotriene A4 => Leukotriene B4. Leukotriene A4 + H2O <=> Leukotriene B4 (R03057, EC 3.3.2.6). Catalysed by leukotriene-A4 hydrolase: 135080050.
  Leukotriene B4 => 12-Keto-leukotriene B4. Leukotriene B4 + NAD+ <=> 12-Keto-leukotriene B4 + H+ + NADH (R03863, EC 1.3.1.48). Catalysed by prostaglandin reductase 1: 135074654, 135075028, 135075251, 135075252, 135080437, 135085692.
  Leukotriene B4 => 12-Keto-leukotriene B4. Leukotriene B4 + NADP+ <=> 12-Keto-leukotriene B4 + H+ + NADPH (R03864, EC 1.3.1.48). Catalysed by prostaglandin reductase 1: 135074654, 135075028, 135075251, 135075252, 135080437, 135085692.
  Leukotriene C4 => Leukotriene D4. Leukotriene C4 + H2O <=> Leukotriene D4 + L-Glutamate (R09875, EC 3.4.19.14). Catalysed by gamma-glutamyltranspeptidase / glutathione hydrolase / leukotriene-C4 hydrolase: 135075235, 135075785.

The pathway described above: Arachidonic acid metabolism - Ostrinia nubilalis (European corn borer)
KEGG pathway onu00590
Class: Metabolism > Lipid metabolism
